Glycine biosynthesis in Vibrio celticus

Class: Amino-acid biosynthesis. Proteins placed by automatic annotation (unreviewed entries).

Sub-pathway: glycine from L-serine
Step 1 of 1: glycine hydroxymethyltransferase (EC 2.1.2.1). Genes: glyA (VCE7224_00133, A0A1C3J8Q8), glyA2 (VCE7224_00374, A0A1C3J938)
  (6R)-5,10-methylene-5,6,7,8-tetrahydrofolate + glycine + H2O = (6S)-5,6,7,8-tetrahydrofolate + L-serine [RHEA:15481]
